Gut microbiome atlas model msp_0257: Reactions with no subsystem (part 3 of 3)
Organism: unclassified Prevotella (metagenomic species pangenome msp_0257)
491 reactions.

320. rxn06285, EC 2.1.1.72
   S-Adenosyl-L-methionine + DNA adenine -> S-Adenosyl-homocysteine + H+ + DNA 6-methylaminopurine  (cytosol)

321. tRNA-uridine uracilmutase, EC 5.4.99.12
   tRNA uridine -> tRNA pseudouridine  (cytosol)

322. alpha-L-fucoside fucohydrolase, EC 3.2.1.51
   H2O + alpha-L-Fucoside -> Alcohol + L-Fucose  (cytosol)

323. S-Adenosyl-L-methionine:unsaturated-phospholipid methyltransferase, EC 2.1.1.79
   S-Adenosyl-L-methionine + Phospholipid olefinic fatty acid -> S-Adenosyl-homocysteine + H+ + Phospholipid cyclopropane fatty acid  (cytosol)

324. ADP-D-ribosyl-[dinitrogen reductase] ADPribosylhydrolase, EC 3.2.2.24
   H2O + ADP-D-ribosyl-[dinitrogen reductase] <-> ADP-D-ribose + [Dinitrogen reductase]  (cytosol)

325. rxn06394, EC 3.2.1.18
   H2O + GM3 -> Neu5Ac + LacCer  (cytosol)

326. Hydrogen selenide:NADP+ oxidoreductase, EC 1.8.1.2
   3 NADP + 9 H+ + Selenite -> 3 H2O + 3 NADPH + Selenide  (cytosol)

327. tRNA-guanine:queuine tRNA-ribosyltransferase, EC 2.4.2.29
   Base Q + tRNA guanine -> H+ + Guanine + tRNA queuine  (cytosol)

328. Monoamide of a dicarboxylic acid amidohydrolase, EC 3.5.1.3
   H2O + Monoamide of a dicarboxylic acid -> NH3 + Dicarboxylate  (cytosol)

329. NADH:protein-disulfide oxidoreductase, EC 1.8.1.8
   NAD + Protein dithiol -> NADH + H+ + Protein disulfide  (cytosol)

330. NADPH:protein-disulfide oxidoreductase, EC 1.8.1.8
   NADP + Protein dithiol <-> NADPH + H+ + Protein disulfide  (cytosol)

331. S-(2-Hydroxyacyl)glutathione hydrolase, EC 3.1.2.6
   H2O + S-(2-Hydroxyacyl)glutathione -> GSH + 2-Hydroxy carboxylate  (cytosol)

332. Aminoacyl-tRNA aminoacylhydrolase, EC 3.1.1.29
   H2O + N-Substituted aminoacyl-tRNA -> H+ + tRNA + N-Substituted amino acid  (cytosol)

333. 2'-Deoxyribonucleoside diphosphate:oxidized-thioredoxin, EC 1.17.4.1
   trdrd + Ribonucleoside diphosphate -> H2O + 2'-Deoxyribonucleoside diphosphate + trdox  (cytosol)

334. 2'-Deoxyribonucleoside triphosphate:oxydized-thioredoxin, EC 1.17.4.2
   Ribonucleoside triphosphate + trdrd -> H2O + 2'-Deoxyribonucleoside triphosphate + trdox  (cytosol)

335. rxn06655, EC 1.1.1.170, 1.1.1.270, 1.14.13.72
   3 NADPH + 3 O2 + 3 H+ + Methostenol -> 4 H2O + 3 NADP + CO2 + Lathosterol  (cytosol)

336. Digalactosyl-diacylglycerol galactohydrolase, EC 3.2.1.22
   H2O + DGDG -> Galactose + MGDG  (cytosol)

337. Biotin:apo-[acetyl-CoA:carbondioxide ligase (ADP-forming)] ligase, EC 6.3.4.15
   ATP + H+ + BIOT + Apo-[acetyl-CoA carboxylase] -> PPi + AMP + Holo-[acetyl-CoA carboxylase]  (cytosol)

338. rxn06760, EC 3.2.1.18
   H2O + GD1a -> Neu5Ac + GM1  (cytosol)

339. D-Galactosyl-N-acetyl-D-galactosaminyl-(N-acetylneuraminyl)-D-, EC 3.2.1.23
   H2O + GM1 -> Galactose + GM2  (cytosol)

340. rxn06752, EC 3.2.1.18
   H2O + GM2 -> Neu5Ac + GA2  (cytosol)

341. Formate acetyltransferase-glycine, EC 1.97.1.4
   S-Adenosyl-L-methionine + Dihydroflavodoxin + [Formate C-acetyltransferase]-glycine <-> L-Methionine + 5'-Deoxyadenosine + Flavodoxin semiquinone + [Formate C-acetyltransferase]-glycin-2-yl radical  (cytosol)

342. Cyanoglycoside glucohydrolase, EC 3.2.1.21
   H2O + Cyanoglycoside -> D-Glucose + Cyanohydrin  (cytosol)

343. rxn06889, EC 1.1.1.1
   cis-3-Chloro-2-propene-1-ol -> 2 H+ + cis-3-Chloroallyl aldehyde  (cytosol)

344. Formyl-L-methionyl peptide amidohydrolase, EC 3.5.1.88
   H2O + Formyl-L-methionyl peptide <-> Formate + H+ + Methionyl peptide  (cytosol)

345. rubredoxin:superoxide oxidoreductase, EC 1.15.1.2
   2 H+ + O2- + Reduced rubredoxin <-> H2O2 + Oxidized rubredoxin  (cytosol)

346. rxn07056, EC 3.5.1.1, 3.5.1.2, 3.5.1.3, 3.5.1.4, 3.5.1.5, 3.5.1.6, 3.5.1.12, 3.5.1.19, 3.5.1.20, 3.5.1.29, 3.5.1.30, 3.5.1.35, 3.5.1.38, 3.5.1.42, 3.5.1.43, 3.5.1.44
   H2O + Amide -> NH3 + Carboxylic acid  (cytosol)

347. rxn07059, EC 3.5.3.5, 3.5.3.6, 3.5.3.9, 3.5.3.12, 3.5.3.13
   NH3 + Amide -> H2O + H+ + Amidines  (cytosol)

348. alpha-D-glucuronate:N-acetyl-beta-D-galactosaminyl-(1->4)-beta-D-, EC 2.4.1.226
   UDPglucuronate + N-Acetyl-beta-D-galactosaminyl-(1->4)-beta-D- glucuronosylproteoglycan <-> UDP + beta-D-Glucuronosyl-(1->3)-N-acetyl-beta-D-galactosaminyl-(1->4)- beta-D-glucuronosylproteoglycan  (cytosol)

349. NADH:quinone oxidoreductase, EC 1.6.5.2
   NADH + H+ + Chinone -> NAD + Quinol  (cytosol)

350. rxn07846, EC 4.6.1.-
   2 GTP <-> 2 PPi + cdiGMP  (cytosol)

351. 3-oxoacyl-[acyl-carrier-protein] reductase (n-C12:1), EC 1.1.1.100
   NADPH + H+ + 3-oxo-cis-dodec-5-enoyl-[acyl-carrier protein] -> NADP + (R)-3-hydroxy-cis-dodec-5-enoyl-[acyl-carrier protein]  (cytosol)

352. 3-oxoacyl-[acyl-carrier-protein] reductase (n-C14:1), EC 1.1.1.100
   NADPH + H+ + 3-oxo-cis-myristol-7-eoyl-[acyl-carrier protein] -> NADP + (R)-3-hydroxy-cis-myristol-7-eoyl-[acyl-carrier protein]  (cytosol)

353. 3-oxoacyl-[acyl-carrier-protein] reductase (n-C16:1), EC 1.1.1.100
   NADPH + H+ + 3-oxo-cis-palm-9-eoyl-[acyl-carrier protein] -> NADP + (R)-3-hydroxy-cis-palm-9-eoyl-[acyl-carrier protein]  (cytosol)

354. 3-oxoacyl-[acyl-carrier-protein] reductase (n-C18:0), EC 1.1.1.100
   NADPH + H+ + 3-Oxooctadecanoyl-[acyl-carrier protein] -> NADP + R-3-Hydroxyoctadecanoyl-acyl-carrierprotein-  (cytosol)

355. 3-oxoacyl-[acyl-carrier-protein] reductase (n-C18:1), EC 1.1.1.100
   NADPH + H+ + 3-oxo-cis-vacc-11-enoyl-[acyl-carrier protein] -> NADP + (R)-3-hydroxy-cis-vacc-11-enoyl-[acyl-carrier protein]  (cytosol)

356. 3-oxoacyl-[acyl-carrier-protein] reductase (n-C4:0), EC 1.1.1.100
   NADPH + H+ + Acetoacetyl-ACP -> NADP + (R)-3-Hydroxyacyl-[acyl-carrier protein]  (cytosol)

357. Arbutin 6-phosphate glucohydrolase, EC 3.2.1.86
   H2O + Arbutin-6P -> D-glucose-6-phosphate + Quinol  (cytosol)

358. enoyl-[acyl-carrier-protein] reductase (NADH) (n-C12:1), EC 1.3.1.9
   NADH + H+ + trans-3-cis-5-dodecenoyl-[acyl-carrier protein] -> NAD + cis-dodec-5-enoyl-[acyl-carrier protein]  (cytosol)

359. enoyl-[acyl-carrier-protein] reductase (NADPH) (n-C12:1), EC 1.3.1.10
   NADPH + H+ + trans-3-cis-5-dodecenoyl-[acyl-carrier protein] -> NADP + cis-dodec-5-enoyl-[acyl-carrier protein]  (cytosol)

360. enoyl-[acyl-carrier-protein] reductase (NADH) (n-C14:1), EC 1.3.1.9
   NADH + H+ + trans-3-cis-7-myristoleoyl-[acyl-carrier protein] -> NAD + Tetradecenoyl-ACP  (cytosol)

361. fatty-acyl-ACP hydrolase, EC 3.1.2.14
   H2O + Tetradecenoyl-ACP -> H+ + ACP + tetradecenoate  (cytosol)

362. enoyl-[acyl-carrier-protein] reductase (NADPH) (n-C14:1), EC 1.3.1.10
   NADPH + H+ + trans-3-cis-7-myristoleoyl-[acyl-carrier protein] -> NADP + Tetradecenoyl-ACP  (cytosol)

363. enoyl-[acyl-carrier-protein] reductase (NADH) (n-C16:1), EC 1.3.1.9
   NADH + H+ + trans-3-cis-9-palmitoleoyl-[acyl-carrier protein] -> NAD + Hexadecenoyl-ACP  (cytosol)

364. fatty-acyl-ACP hydrolase, EC 3.1.2.14
   H2O + Hexadecenoyl-ACP -> H+ + ACP + hexadecenoate  (cytosol)

365. enoyl-[acyl-carrier-protein] reductase (NADPH) (n-C16:1), EC 1.3.1.10
   NADPH + H+ + trans-3-cis-9-palmitoleoyl-[acyl-carrier protein] -> NADP + Hexadecenoyl-ACP  (cytosol)

366. enoyl-[acyl-carrier-protein] reductase (NADH) (n-C18:0), EC 1.3.1.9
   NADH + H+ + trans-octadec-2-enoyl-[acyl-carrier protein] -> NAD + Octadecanoyl-ACP  (cytosol)

367. enoyl-[acyl-carrier-protein] reductase (NADPH) (n-C18:0), EC 1.3.1.10
   NADPH + H+ + trans-octadec-2-enoyl-[acyl-carrier protein] -> NADP + Octadecanoyl-ACP  (cytosol)

368. enoyl-[acyl-carrier-protein] reductase (NADH) (n-C18:1), EC 1.3.1.9
   NADH + H+ + trans-3-cis-11-vacceoyl-[acyl-carrier protein] -> NAD + Octadecenoyl-ACP  (cytosol)

369. fatty-acyl-ACP hydrolase, EC 3.1.2.14
   H2O + Octadecenoyl-ACP -> H+ + ACP + octadecenoate  (cytosol)

370. enoyl-[acyl-carrier-protein] reductase (NADPH) (n-C18:1), EC 1.3.1.10
   NADPH + H+ + trans-3-cis-11-vacceoyl-[acyl-carrier protein] -> NADP + Octadecenoyl-ACP  (cytosol)

371. fatty-acid-CoA ligase (decanoate transport via vectoral Co-A coupling), EC 6.2.1.3
   ATP + CoA + H+ + Decanoate -> PPi + AMP + Decanoyl-CoA  (cytosol)

372. fatty-acid-CoA ligase (hexanoate transport via vectoral Co-A coupling), EC 6.2.1.3
   ATP + CoA + H+ + Hexanoate -> PPi + AMP + Hexanoyl-CoA  (cytosol)

373. fatty-acid-CoA ligase (octanoate transport via vectoral Co-A coupling), EC 6.2.1.3
   ATP + CoA + H+ + octanoate -> PPi + AMP + Octanoyl-CoA  (cytosol)

374. Glycerophosphodiester phosphodiesterase (Glycerophosphoserine), EC 3.1.4.46
   H2O + Glycerophosphoserine -> L-Serine + Glycerol-3-phosphate  (cytosol)

375. Phosphatidylserine syntase (Ecoli), EC 2.7.8.8
   L-Serine + CDP-diacylglycerol -> CMP + phosphatidylserine (Ecoli)  (cytosol)

376. Phosphatidylserine decarboxylase (Ecoli), EC 4.1.1.65
   H+ + phosphatidylserine (Ecoli) -> CO2 + Phosphatidylethanolamine (Ecoli)  (cytosol)

377. Lysophospholipase L1 (2-acylglycerophosphoethanolamine, n-C12:0) (periplasm), EC 3.1.1.5
   H2O + 1-Acyl-sn-glycero-3-phosphoethanolamine dodecanoyl -> H+ + Glycerophosphoethanolamine + ddca  (cytosol)

378. Lysophospholipase L1 (2-acylglycerophosphoethanolamine, n-C14:0) (periplasm), EC 3.1.1.5
   H2O + 1-Acyl-sn-glycero-3-phosphoethanolamine tetradecanoyl -> H+ + Glycerophosphoethanolamine + Myristic acid  (cytosol)

379. Lysophospholipase L1 (2-acylglycerophosphoethanolamine, n-C14:1) (periplasm), EC 3.1.1.5
   H2O + 1-Acyl-sn-glycero-3-phosphoethanolamine tetradec-7-enoyl -> H+ + Glycerophosphoethanolamine + tetradecenoate  (cytosol)

380. Lysophospholipase L1 (2-acylglycerophosphoethanolamine, n-C16:0) (periplasm), EC 3.1.1.5
   H2O + 1-Acyl-sn-glycero-3-phosphoethanolamine hexadecanoyl -> H+ + Palmitate + Glycerophosphoethanolamine  (cytosol)

381. Lysophospholipase L1 (2-acylglycerophosphoethanolamine, n-C16:1) (periplasm), EC 3.1.1.5
   H2O + 1-Acyl-sn-glycero-3-phosphoethanolamine hexadec-9-enoyl -> H+ + Glycerophosphoethanolamine + hexadecenoate  (cytosol)

382. Lysophospholipase L1 (2-acylglycerophosphoethanolamine, n-C18:0) (periplasm), EC 3.1.1.5
   H2O + H+ + L-2-Lysophosphatidylethanolamine -> Glycerophosphoethanolamine + ocdca  (cytosol)

383. Lysophospholipase L1 (2-acylglycerophosphoethanolamine, n-C18:1) (periplasm), EC 3.1.1.5
   H2O + L-2-Lysophosphatidylethanolamine -> H+ + Glycerophosphoethanolamine + octadecenoate  (cytosol)

384. Lysophospholipase L1 (2-acylglycerophosphoglycerol, n-C12:0) (periplasm), EC 3.1.1.5
   H2O + 1-Acyl-sn-glycero-3-phosphoglycerol dodecanoyl -> H+ + ddca + Glycerophosphoglycerol  (cytosol)

385. Glycerophosphodiester phosphodiesterase (Glycerophosphoglycerol), EC 3.1.4.46
   H2O + Glycerophosphoglycerol -> Glycerol-3-phosphate + Glycerol  (cytosol)

386. Lysophospholipase L1 (2-acylglycerophosphoglycerol, n-C14:0) (periplasm), EC 3.1.1.5
   H2O + 1-Acyl-sn-glycero-3-phosphoglycerol tetradecanoyl -> H+ + Glycerophosphoglycerol + Myristic acid  (cytosol)

387. Lysophospholipase L1 (2-acylglycerophosphoglycerol, n-C14:1) (periplasm), EC 3.1.1.5
   H2O + 1-Acyl-sn-glycero-3-phosphoglycerol tetradec-7-enoyl -> H+ + Glycerophosphoglycerol + tetradecenoate  (cytosol)

388. Lysophospholipase L1 (2-acylglycerophosphoglycerol, n-C16:0) (periplasm), EC 3.1.1.5
   H2O + 1-Acyl-sn-glycero-3-phosphoglycerol hexadecanoyl -> H+ + Palmitate + Glycerophosphoglycerol  (cytosol)

389. Lysophospholipase L1 (2-acylglycerophosphoglycerol, n-C16:1) (periplasm), EC 3.1.1.5
   H2O + 1-Acyl-sn-glycero-3-phosphoglycerol hexadec-9-enoyl -> H+ + Glycerophosphoglycerol + hexadecenoate  (cytosol)

390. Lysophospholipase L1 (2-acylglycerophosphoglycerol, n-C18:0) (periplasm), EC 3.1.1.5
   H2O + 1-Acyl-sn-glycero-3-phosphoglycerol octadecanoyl -> H+ + ocdca + Glycerophosphoglycerol  (cytosol)

391. Lysophospholipase L1 (2-acylglycerophosphoglycerol, n-C18:1) (periplasm), EC 3.1.1.5
   H2O + 1-Acyl-sn-glycero-3-phosphoglycerol octadec-11-enoyl -> H+ + Glycerophosphoglycerol + octadecenoate  (cytosol)

392. Lysophospholipase L2 (2-acylglycerophosphotidate, n-C12:0), EC 3.1.1.5
   H2O + 2-dodecanoyl-sn-glycerol 3-phosphate -> H+ + Glycerol-3-phosphate + ddca  (cytosol)

393. Lysophospholipase L2 (2-acylglycerophosphotidate, n-C14:0), EC 3.1.1.5
   H2O + 2-tetradecanoyl-sn-glycerol 3-phosphate -> H+ + Glycerol-3-phosphate + Myristic acid  (cytosol)

394. Lysophospholipase L2 (2-acylglycerophosphotidate, n-C14:1), EC 3.1.1.5
   H2O + 2-tetradec-7-enoyl-sn-glycerol 3-phosphate -> H+ + Glycerol-3-phosphate + tetradecenoate  (cytosol)

395. Lysophospholipase L2 (2-acylglycerophosphotidate, n-C16:0), EC 3.1.1.5
   H2O + 2-hexadecanoyl-sn-glycerol 3-phosphate -> H+ + Glycerol-3-phosphate + Palmitate  (cytosol)

396. Lysophospholipase L2 (2-acylglycerophosphotidate, n-C16:1), EC 3.1.1.5
   H2O + 2-hexadec-9-enoyl-sn-glycerol 3-phosphate -> H+ + Glycerol-3-phosphate + hexadecenoate  (cytosol)

397. Lysophospholipase L2 (2-acylglycerophosphotidate, n-C18:0), EC 3.1.1.5
   H2O + 2-octadecanoyl-sn-glycerol 3-phosphate -> H+ + Glycerol-3-phosphate + ocdca  (cytosol)

398. Lysophospholipase L2 (2-acylglycerophosphotidate, n-C18:1), EC 3.1.1.5
   H2O + 2-octadec-11-enoyl-sn-glycerol 3-phosphate -> H+ + Glycerol-3-phosphate + octadecenoate  (cytosol)

399. Lysophospholipase L2 (2-acylglycerophosphoethanolamine, n-C12:0), EC 3.1.1.5
   H2O + 2-Acyl-sn-glycero-3-phosphoethanolamine dodecanoyl -> H+ + Glycerophosphoethanolamine + ddca  (cytosol)

400. Lysophospholipase L2 (2-acylglycerophosphoethanolamine, n-C14:0), EC 3.1.1.5
   H2O + 2-Acyl-sn-glycero-3-phosphoethanolamine tetradecanoyl -> H+ + Glycerophosphoethanolamine + Myristic acid  (cytosol)

401. Lysophospholipase L2 (2-acylglycerophosphoethanolamine, n-C14:1), EC 3.1.1.5
   H2O + 2-Acyl-sn-glycero-3-phosphoethanolamine tetradec-7-enoyl -> H+ + Glycerophosphoethanolamine + tetradecenoate  (cytosol)

402. Lysophospholipase L2 (2-acylglycerophosphoethanolamine, n-C16:0), EC 3.1.1.5
   H2O + 2-Acyl-sn-glycero-3-phosphoethanolamine (n-C16:0) -> H+ + Palmitate + Glycerophosphoethanolamine  (cytosol)

403. Lysophospholipase L2 (2-acylglycerophosphoethanolamine, n-C16:1), EC 3.1.1.5
   H2O + 2-Acyl-sn-glycero-3-phosphoethanolamine hexadec-9-enoyl -> H+ + Glycerophosphoethanolamine + hexadecenoate  (cytosol)

404. Lysophospholipase L2 (2-acylglycerophosphoethanolamine, n-C18:0), EC 3.1.1.5
   H2O + 2-Acyl-sn-glycero-3-phosphoethanolamine (n-C18:0) -> H+ + Glycerophosphoethanolamine + ocdca  (cytosol)

405. Lysophospholipase L2 (2-acylglycerophosphoethanolamine, n-C18:1), EC 3.1.1.5
   H2O + 2-Acyl-sn-glycero-3-phosphoethanolamine octadec-11-enoyl -> H+ + Glycerophosphoethanolamine + octadecenoate  (cytosol)

406. Lysophospholipase L2 (2-acylglycerophosphoglycerol, n-C12:0), EC 3.1.1.5
   H2O + 2-Acyl-sn-glycero-3-phosphoglycerol dodecanoyl -> H+ + ddca + Glycerophosphoglycerol  (cytosol)

407. Lysophospholipase L2 (2-acylglycerophosphoglycerol, n-C14:0), EC 3.1.1.5
   H2O + 2-Acyl-sn-glycero-3-phosphoglycerol tetradecanoyl -> H+ + Glycerophosphoglycerol + Myristic acid  (cytosol)

408. Lysophospholipase L2 (2-acylglycerophosphoglycerol, n-C14:1), EC 3.1.1.5
   H2O + 2-Acyl-sn-glycero-3-phosphoglycerol tetradec-7-enoyl -> H+ + Glycerophosphoglycerol + tetradecenoate  (cytosol)

409. Lysophospholipase L2 (2-acylglycerophosphoglycerol, n-C16:0), EC 3.1.1.5
   H2O + 2-Acyl-sn-glycero-3-phosphoglycerol hexadecanoyl -> H+ + Palmitate + Glycerophosphoglycerol  (cytosol)

410. Lysophospholipase L2 (2-acylglycerophosphoglycerol, n-C16:1), EC 3.1.1.5
   H2O + 2-Acyl-sn-glycero-3-phosphoglycerol hexadec-9-enoyl -> H+ + Glycerophosphoglycerol + hexadecenoate  (cytosol)

411. Lysophospholipase L2 (2-acylglycerophosphoglycerol, n-C18:0), EC 3.1.1.5
   H2O + 2-Acyl-sn-glycero-3-phosphoglycerol octadecanoyl -> H+ + ocdca + Glycerophosphoglycerol  (cytosol)

412. Lysophospholipase L2 (2-acylglycerophosphoglycerol, n-C18:1), EC 3.1.1.5
   H2O + 2-Acyl-sn-glycero-3-phosphoglycerol octadec-11-enoyl -> H+ + Glycerophosphoglycerol + octadecenoate  (cytosol)

413. Lysyl-tRNA synthetase, EC 6.1.1.6
   ATP + L-Lysine + H+ + tRNA(Lys) -> PPi + AMP + L-Lysine-tRNA (Lys)  (cytosol)

414. murein L,D-carboxypeptidase (murein5px4p) (periplasm), EC 3.4.17.13
   H2O + two disacharide linked murein units, pentapeptide crosslinked tetrapeptide (A2pm->D-ala) (middle of chain) <-> Ala-Ala + two disacharide linked murein units, tripeptide crosslinked tetrapeptide (A2pm->D-ala) (middle of chain)  (cytosol)

415. murein L,D-carboxypeptidase (murein5p5p) (periplasm), EC 3.4.17.13
   H2O + two linked disacharide pentapeptide murein units (uncrosslinked, middle of chain) <-> Ala-Ala + two linked disacharide pentapeptide and tripeptide murein units (uncrosslinked, middle of chain)  (cytosol)

416. murein L,D-carboxypeptidase (murein5px3p) (periplasm), EC 3.4.17.13
   H2O + two disacharide linked murein units, pentapeptide corsslinked tripeptide (A2pm->A2pm) (middle of chain) <-> Ala-Ala + two disacharide linked murein units, tripeptide crosslinked tripeptide (A2pm->A2pm) (middle of chain)  (cytosol)

417. 5'-nucleotidase (dIMP), EC 3.1.3.5
   H2O + dIMP -> Phosphate + H+ + Deoxyinosine  (cytosol)

418. Nucleoside triphosphate tripolyhydrolase, EC 3.1.5.1
   H2O + GTP -> H+ + Guanosine + Triphosphate  (cytosol)

419. UDP-N-acetyl-D-glucosamine pyrophosphohydrolase (periplasm), EC 3.6.1.45
   H2O + UDP-N-acetylglucosamine -> UMP + N-Acetyl-D-glucosamine1-phosphate  (cytosol)

420. N-acetyl-D-glucosamine 1-phosphatase (periplasm), EC 3.1.3.10
   H2O + N-Acetyl-D-glucosamine1-phosphate -> Phosphate + H+ + N-Acetyl-D-glucosamine  (cytosol)

421. ATP:N-acetyl-D-glucosamine 1-phosphotransferase, EC 2.7.1.162
   ATP + N-Acetyl-D-glucosamine <-> ADP + N-Acetyl-D-glucosamine1-phosphate  (cytosol)

422. UDPgalactose pyrophosphohydrolase, EC 3.6.1.45
   H2O + UDP-galactose -> UMP + D-Galactose 1-phosphate  (cytosol)

423. D-galactose 1-phosphatase, EC 3.1.3.10
   H2O + D-Galactose 1-phosphate -> Phosphate + H+ + Galactose  (cytosol)

424. UDP-D-glucuronate pyrophosphohydrolase (periplasm), EC 3.6.1.45
   H2O + UDPglucuronate -> UMP + D-Glucuronate 1-phosphate  (cytosol)

425. L-sorbitol dehydrogenase (L-sorbose-producing), EC 1.1.1.14
   NADH + H+ + L-Sorbose -> NAD + D-Gulitol  (cytosol)

426. 1,4-alpha-glucan branching enzyme, EC 2.4.1.18
   Amylose <-> Glycogen  (cytosol)

427. cpd00155 phosphorylase, EC 2.4.1.1
   Phosphate + H+ + Glycogen <-> Glucose-1-phosphate + glycogen(n-1)  (cytosol)

428. glycogen phosphorylase, EC 2.4.1.1
   Phosphate + H+ + branching glycogen <-> Glucose-1-phosphate + glycogen(n-1)branch  (cytosol)

429. glycogen synthase (ADPGlc), EC 2.4.1.21
   ADPglucose + glycogen(n-1) <-> ADP + Glycogen  (cytosol)

430. 1,4-alpha-glucan branching enzyme (glycogen -> bglycogen), EC 2.4.1.18
   Glycogen <-> branching glycogen  (cytosol)

431. glycogen synthase (UDPGlc), EC 2.4.1.11
   UDP-glucose + glycogen(n-1) <-> UDP + Glycogen  (cytosol)

432. glutamate-5-semialdehyde dehydrogenase, EC 1.2.1.41
   NADH + L-Glutamyl 5-phosphate <-> NAD + Phosphate + L-Glutamate5-semialdehyde  (cytosol)

433. fatty-acid--CoA ligase (n-C26:0), peroxisomal, EC 6.2.1.3
   ATP + CoA + H+ + hexacosanoate -> PPi + AMP + Hexacosanoyl-CoA  (cytosol)

434. fatty-acid--CoA ligase (n-C24:0), peroxisomal, EC 6.2.1.3
   ATP + CoA + H+ + tetracosanoate -> PPi + AMP + Lignoceroyl-CoA  (cytosol)

435. fatty-acyl-ACP hydrolase, EC 3.1.2.14
   H2O + Octadecynoyl-ACP -> H+ + ACP + octadecynoate  (cytosol)

436. fatty-acid--CoA ligase (octadecynoate), EC 6.2.1.3
   ATP + CoA + H+ + octadecynoate -> PPi + AMP + Octadecynoyl-CoA  (cytosol)

437. NADH dehydrogenase, mitochondrial, EC 1.6.99.3
   NADH + H+ + Ubiquinone-6 -> NAD + Ubiquinol-6  (cytosol)

438. 4-amino-5-hydroxymethyl-2-methylpyrimidine synthetase
   AIR -> Phosphate + Glycolaldehyde + Toxopyrimidine  (cytosol)

439. cytosine 5-methyltransferase, EC 2.1.1.37
   S-Adenosyl-L-methionine + Cytosine -> S-Adenosyl-homocysteine + H+ + 5-Methylcytosine  (cytosol)

440. dihydroxy-acid dehydratase (2,3-dihydroxy-3-methylpentanoate), EC 4.2.1.9
   2,3-Dihydroxy-3-methylvalerate -> H2O + (R)-2-Oxo-3-methylpentanoate  (cytosol)

441. alpha-amylase, EC 3.2.1.1
   Starch <-> Dextrin  (cytosol)

442. alpha-N-arabinofuranosidase, EC 3.2.1.55
   2 H2O + Arabinan <-> 3 L-Arabinose  (cytosol)

443. Salicin 6-phosphate glucohydrolase, EC 3.2.1.86
   H2O + Salicin-6P -> D-glucose-6-phosphate + Saligenin  (cytosol)

444. xylan 1,4-beta-xylosidase, EC 3.2.1.37
   H2O + 1,4-beta-D-Xylan <-> Xylose  (cytosol)

445. fatty-acid--CoA ligase (Iso-C16:1), EC 6.2.1.3
   ATP + CoA + Fatty acid (Iso-C16:1) -> PPi + AMP + Iso-C16:1 CoA  (cytosol)

446. fatty-acid--CoA ligase (anteiso-C17:1), EC 6.2.1.3
   ATP + CoA + Fatty acid (Anteiso-C17:1) -> PPi + AMP + Anteiso-C17:1 CoA  (cytosol)

447. fatty-acid--CoA ligase (Iso-C17:1), EC 6.2.1.3
   ATP + CoA + Fatty acid (Iso-C17:1) -> PPi + AMP + Iso-C17:1 CoA  (cytosol)

448. dCMP deaminase (CMP), EC 3.5.4.12
   H2O + CMP + H+ -> NH3 + UMP  (cytosol)

449. NAD kinase (GTP), EC 2.7.1.23
   NAD + GTP -> NADP + GDP  (cytosol)

450. NAD kinase (dGTP), EC 2.7.1.23
   NAD + dGTP -> NADP + dGDP  (cytosol)

451. NAD kinase (dTTP), EC 2.7.1.23
   NAD + TTP -> NADP + dTDP  (cytosol)

452. cob(I)alamin adenosyltransferase, EC 2.5.1.17
   H2O + ATP + Cbl <-> Phosphate + PPi + Calomide  (cytosol)

453. Phosphatidylglycerol phosphate phosphatase (Ecoli), EC 3.1.3.27
   H2O + Phosphatidylglycerophosphate -> Phosphate + H+ + Phospatidylglycerol (Ecoli)  (cytosol)

454. CDP-glycerol:poly(glycerophosphate) glycerophosphotransferase, EC 2.7.8.12
   45 CDPglycerol + N-Acetyl-beta-D-mannosaminyl-1,4-N-acetyl-D- glucosaminyldiphosphoundecaprenol -> 45 CMP + Prenol-45n teichoic acid  (cytosol)

455. Teichoic acid (unsubstituted) export, EC 3.6.3.40
   Prenol-45n teichoic acid + Peptidoglycan polymer (n-1 subunits) -> Undecaprenylphosphate + glycerol teichoic acid (n=45), linked, unsubstituted  (cytosol)

456. isoheptadecanoyl-phosphatidylserine decarboxylase, EC 4.1.1.65
   CO2 + Diisoheptadecanoylphosphatidylethanolamine -> 2 H+ + Diisoheptadecanoylphosphatidylserine  (cytosol)

457. anteisoheptadecanoyl-phosphatidylserine decarboxylase, EC 4.1.1.65
   CO2 + Dianteisoheptadecanoylphosphatidylethanolamine -> 2 H+ + Dianteisoheptadecanoylphosphatidylserine  (cytosol)

458. isotetradecanoyl-phosphatidylserine decarboxylase, EC 4.1.1.65
   CO2 + Diisotetradecanoylphosphatidylethanolamine -> 2 H+ + Diisotetradecanoylphosphatidylserine  (cytosol)

459. isopentadecanoyl-phosphatidylserine decarboxylase, EC 4.1.1.65
   CO2 + Diisopentadecanoylphosphatidylethanolamine -> 2 H+ + Diisopentadecanoylphosphatidylserine  (cytosol)

460. anteisopentadecanoyl-phosphatidylserine decarboxylase, EC 4.1.1.65
   CO2 + Dianteisopentadecanoylphosphatidylethanolamine -> 2 H+ + Dianteisopentadecanoylphosphatidylserine  (cytosol)

461. isohexadecanoyl-phosphatidylserine decarboxylase, EC 4.1.1.65
   CO2 + Diisohexadecanoylphosphatidylethanolamine -> 2 H+ + Diisohexadecanoylphosphatidylserine  (cytosol)

462. palmitoyl-lipoteichoic acid synthesis (n=24), linked, unsubstituted, EC 2.7.8.12
   24 CDPglycerol + Diglucosyl-1,2 dipalmitoylglycerol -> 24 CMP + Palmitoyllipoteichoic acid (n=24), linked, unsubstituted  (cytosol)

463. myristoyl-lipoteichoic acid synthesis (n=24), linked, unsubstituted, EC 2.7.8.12
   24 CDPglycerol + Diglucosyl-1,2 dimyristoylglycerol -> 24 CMP + Myristoyllipoteichoic acid (n=24), linked, unsubstituted  (cytosol)

464. stearoyl-lipoteichoic acid synthesis (n=24), linked, unsubstituted, EC 2.7.8.12
   24 CDPglycerol + Diglucosyl-1,2 distearoylglycerol -> 24 CMP + Stearoyllipoteichoic acid (n=24), linked, unsubstituted  (cytosol)

465. isoheptadecanoyl-lipoteichoic acid synthesis (n=24), linked, unsubstituted, EC 2.7.8.12
   24 CDPglycerol + Diglucosyl-1,2 diisoheptadecanoylglycerol -> 24 CMP + Isoheptadecanoyllipoteichoic acid (n=24), linked, unsubstituted  (cytosol)

466. anteisoheptadecanoyl-lipoteichoic acid synthesis (n=24), linked, unsubstituted, EC 2.7.8.12
   24 CDPglycerol + Diglucosyl-1,2 dianteisoheptadecanoylglycerol -> 24 CMP + Anteisoheptadecanoyllipoteichoic acid (n=24), linked, unsubstituted  (cytosol)

467. isotetradecanoyl-lipoteichoic acid synthesis (n=24), linked, unsubstituted, EC 2.7.8.12
   24 CDPglycerol + Diglucosyl-1,2 diisotetradecanoylglycerol -> 24 CMP + Isotetradecanoyllipoteichoic acid (n=24), linked, unsubstituted  (cytosol)

468. isopentadecanoyl-lipoteichoic acid synthesis (n=24), linked, unsubstituted, EC 2.7.8.12
   24 CDPglycerol + Diglucosyl-1,2 diisopentadecanoylglycerol -> 24 CMP + Isopentadecanoyllipoteichoic acid (n=24), linked, unsubstituted  (cytosol)

469. anteisopentadecanoyl-lipoteichoic acid synthesis (n=24), linked, unsubstituted, EC 2.7.8.12
   24 CDPglycerol + Diglucosyl-1,2 dianteisopentadecanoylglycerol -> 24 CMP + Anteisopentadecanoyllipoteichoic acid (n=24), linked, unsubstituted  (cytosol)

470. isohexadecanoyl-lipoteichoic acid synthesis (n=24), linked, unsubstituted, EC 2.7.8.12
   24 CDPglycerol + Diglucosyl-1,2 diisohexadecanoylglycerol -> 24 CMP + Isohexadecanoyllipoteichoic acid (n=24), linked, unsubstituted  (cytosol)

471. fatty-acid--CoA ligase (Iso-C14:0), EC 6.2.1.3
   ATP + CoA + H+ + fa1 -> PPi + AMP + Iso-C14:0 CoA  (cytosol)

472. fatty-acid--CoA ligase (anteiso-C15:0), EC 6.2.1.3
   ATP + CoA + H+ + fa4 -> PPi + AMP + Anteiso-C15:0 CoA  (cytosol)

473. fatty-acid--CoA ligase (Iso-C15:0), EC 6.2.1.3
   ATP + CoA + H+ + fa3 -> PPi + AMP + Iso-C15:0 CoA  (cytosol)

474. fatty-acid--CoA ligase (Iso-C16:0), EC 6.2.1.3
   ATP + CoA + H+ + fa6 -> PPi + AMP + Iso-C16:0 CoA  (cytosol)

475. fatty-acid--CoA ligase (anteiso-C17:0), EC 6.2.1.3
   ATP + CoA + H+ + fa12 -> PPi + AMP + Anteiso-C17:0 CoA  (cytosol)

476. fatty-acid--CoA ligase (Iso-C17:0), EC 6.2.1.3
   ATP + CoA + H+ + fa11 -> PPi + AMP + Iso-C17:0 CoA  (cytosol)

477. S-Adenosyl-L-methionine:tRNA (guanine-N1-)-methyltransferase, EC 2.1.1.31
   S-Adenosyl-L-methionine + tRNA guanine -> S-Adenosyl-homocysteine + H+ + tRNA containing N1-methylguanine  (cytosol)

478. S-Adenosyl-L-methionine:tRNA (guanine-N7-)-methyltransferase, EC 2.1.1.33
   S-Adenosyl-L-methionine + tRNA guanine -> S-Adenosyl-homocysteine + tRNA containing N7-methylguanine  (cytosol)

479. S-Adenosyl-L-methionine:tRNA (guanosine-2'-O-)-methyltransferase, EC 2.1.1.34
   S-Adenosyl-L-methionine + tRNA guanine -> S-Adenosyl-homocysteine + H+ + tRNA containing 2'-O-methylguanosine  (cytosol)

480. 4-(phosphonooxy)threonine:NAD oxidoreductase, EC 1.1.1.262
   NAD + 4-(Phosphonooxy)-threonine <-> NADH + CO2 + 3-Amino-2-oxopropyl phosphate  (cytosol)

481. ferrochelatase
   Fe2+ + Protoporphyrin <-> Heme + 2 H+  (cytosol)

482. adenine phosphoribosyltransferase, EC 2.4.2.7
   PPi + AICAR <-> PRPP + C04051  (cytosol)

483. 3-Hydroxybutyryl-CoA-hydratase
   H2O + Crotonyl-CoA <-> 3-Hydroxybutyryl-CoA  (cytosol)

484. 3-Hydroxybutyryl-CoA-reductase
   NAD + 3-Hydroxybutyryl-CoA <-> NADH + H+ + Acetoacetyl-CoA  (cytosol)

485. NADH dehydrogenase (methylmenaquinone7 & no proton), EC 1.6.99.3
   NADH + H+ + methylmenaquinone 7 -> NAD + methymenaquinol 7  (cytosol)

486. proline oxidase, EC 1.5.1.2
   L-Proline + Ubiquinone-8 -> H+ + 1-Pyrroline-5-carboxylate + Ubiquinol-8  (cytosol)

487. Spermidine dehydrogenase
   4-Aminobutanal + 1,3-Propanediamine + FADH2 -> H2O + FAD + Spermidine  (cytosol)

488. Peptidoglycan subunit synthesis
   2 Undecaprenyl-diphospho-N-acetylmuramoyl--N-acetylglucosamine-L-ala-D-glu-meso-2-6-diaminopimeloyl-D-ala-D-ala -> 2 H+ + 2 Bactoprenyl diphosphate + two linked disacharide pentapeptide murein units (uncrosslinked, middle of chain)  (cytosol)

489. [enzyme]-S-sulfanylcysteine:tRNA-uridine sulfurtransferase(ATP-hydrolysing), EC 2.8.1.4
   ATP + tRNA uridine + C15812 <-> PPi + AMP + C15811 + tRNA containing s2U  (cytosol)

490. ATP:[protein]-L-tyrosine O-phosphotransferase (receptor-type), EC 2.7.10.1, 2.7.10.2, 2.7.12.1, 2.7.12.2
   ATP + Protein tyrosine -> ADP + Protein tyrosine phosphate  (cytosol)

491. Protein-tyrosine-phosphate phosphohydrolase, EC 3.1.3.48
   H2O + Protein tyrosine phosphate -> Phosphate + H+ + Protein tyrosine  (cytosol)